# Sulfur relay system - Haliotis rubra (blacklip abalone)
KEGG pathway hrj04122
Organism: Haliotis rubra (blacklip abalone) (Eukaryotes > Animals > other Protostomes > Mollusks)
Projected from a reference pathway through KEGG orthologs, so not all of it need apply to this organism.
Class: Genetic Information Processing > Folding, sorting and degradation

Interactions and regulation (reference wiring, genes placed by orthology)
  124265208 [iscS] activates 124276735 [TST] group (124276735 [TST], 124256667 [TST], 124258982 [TST], 124258989 [TST], 124258990 [TST], 124258991 [TST], 124258992 [TST], 124285350 [TST]).
  124276735 [TST] group activates 124275548 [MOCS3].
  124263512 [CTU1] activates 124272103 [CTU2].
  124265208 [iscS] activates 124275548 [MOCS3].
  124257815 [URM1] activates 124275548 [MOCS3].
  124282389 [MOCS2B] binds 124275548 [MOCS3].

Genes
  124265208: cysteine desulfurase, mitochondrial-like [K04487; EC 2.8.1.7]
  124276735: 3-mercaptopyruvate sulfurtransferase-like [K01011; EC 2.8.1.1, 2.8.1.2]
  124256667: thiosulfate sulfurtransferase-like [K01011; EC 2.8.1.1, 2.8.1.2]
  124258982: thiosulfate sulfurtransferase-like [K01011; EC 2.8.1.1, 2.8.1.2]
  124258989: thiosulfate sulfurtransferase-like [K01011; EC 2.8.1.1, 2.8.1.2]
  124258990: thiosulfate sulfurtransferase-like [K01011; EC 2.8.1.1, 2.8.1.2]
  124258991: thiosulfate sulfurtransferase-like [K01011; EC 2.8.1.1, 2.8.1.2]
  124258992: thiosulfate sulfurtransferase-like [K01011; EC 2.8.1.1, 2.8.1.2]
  124285350: thiosulfate sulfurtransferase-like [K01011; EC 2.8.1.1, 2.8.1.2]
  124257815: ubiquitin-related modifier 1-like [K12161]
  124275548: sulfur carrier protein adenylyltransferase-like [K11996; EC 2.7.7.80, 2.8.1.11]
  124263512: cytoplasmic tRNA 2-thiolation protein 1-like isoform X1 [K14168; EC 2.7.7.-]
  124272103: cytoplasmic tRNA 2-thiolation protein 2-A-like isoform X1 [K14169]
  124282389: molybdopterin synthase catalytic subunit-like [K03635; EC 2.8.1.12]
